# Phenylalanine, tyrosine and tryptophan biosynthesis - Actinomadura welshii
KEGG pathway aws00400
Organism: Actinomadura welshii (Prokaryotes > Bacteria > Actinomycetota > Actinomadura)
Genes are placed on KEGG's reference pathway by orthology. The organism may not use every step.
Class: Metabolism > Amino acid metabolism

Tryptophan biosynthesis, chorismate => tryptophan (module M00023, complete in this genome)
Step 1: Chorismate => Anthranilate. Chorismate + Ammonia <=> Anthranilate + Pyruvate + H2O (R00985, EC 4.1.3.27). Catalysed by anthranilate synthase: ACN3XK_28740, ACN3XK_29650, ACN3XK_67610. Alternatively: Chorismate + L-Glutamine <=> Anthranilate + Pyruvate + L-Glutamate (R00986, EC 4.1.3.27). Catalysed by anthranilate synthase: ACN3XK_28740, ACN3XK_29650, ACN3XK_67610.
Step 2: Anthranilate <=> N-(5-Phospho-D-ribosyl)anthranilate. N-(5-Phospho-D-ribosyl)anthranilate + Diphosphate <=> Anthranilate + 5-Phospho-alpha-D-ribose 1-diphosphate (R01073, EC 2.4.2.18). Catalysed by anthranilate phosphoribosyltransferase: trpD (ACN3XK_39330), trpD (ACN3XK_41090).
Step 3: N-(5-Phospho-D-ribosyl)anthranilate <=> 1-(2-Carboxyphenylamino)-1-deoxy-D-ribulose 5-phosphate (R03509, EC 5.3.1.24). Catalysed by phosphoribosyl isomerase A: priA (ACN3XK_38390), priA (ACN3XK_40140).
Step 4: 1-(2-Carboxyphenylamino)-1-deoxy-D-ribulose 5-phosphate <=> Indoleglycerol phosphate. 1-(2-Carboxyphenylamino)-1-deoxy-D-ribulose 5-phosphate <=> Indoleglycerol phosphate + CO2 + H2O (R03508, EC 4.1.1.48). Catalysed by indole-3-glycerol phosphate synthase: trpC (ACN3XK_38305), trpC (ACN3XK_40050).
Step 5: Indoleglycerol phosphate <=> L-Tryptophan. L-Serine + Indoleglycerol phosphate <=> L-Tryptophan + D-Glyceraldehyde 3-phosphate + H2O (R02722, EC 4.2.1.20). Catalysed by tryptophan synthase alpha chain: trpA (ACN3XK_38295), trpA (ACN3XK_40040); tryptophan synthase beta chain: trpB (ACN3XK_38300), trpB (ACN3XK_40045); tryptophan synthase beta chain: ACN3XK_19390, ACN3XK_21660.

Shikimate pathway, phosphoenolpyruvate + erythrose-4P => chorismate (module M00022, partly present)
Step 1: Phosphoenolpyruvate + D-Erythrose 4-phosphate => 2-Dehydro-3-deoxy-D-arabino-heptonate 7-phosphate. Phosphoenolpyruvate + D-Erythrose 4-phosphate + H2O <=> 2-Dehydro-3-deoxy-D-arabino-heptonate 7-phosphate + Orthophosphate (R01826, EC 2.5.1.54). Catalysed by 3-deoxy-7-phosphoheptulonate synthase: ACN3XK_35465, ACN3XK_36055; 3-deoxy-7-phosphoheptulonate synthase: aroF (ACN3XK_39185), aroF (ACN3XK_40940).
Step 2: 2-Dehydro-3-deoxy-D-arabino-heptonate 7-phosphate => 3-Dehydroquinate. 2-Dehydro-3-deoxy-D-arabino-heptonate 7-phosphate <=> 3-Dehydroquinate + Orthophosphate (R03083, EC 4.2.3.4). Catalysed by 3-dehydroquinate synthase: aroB (ACN3XK_38655), aroB (ACN3XK_40410).
Step 3: 3-Dehydroquinate <=> 3-Dehydroshikimate. 3-Dehydroquinate <=> 3-Dehydroshikimate + H2O (R03084, EC 4.2.1.10). Catalysed by 3-dehydroquinate dehydratase II: aroQ (ACN3XK_38650), aroQ (ACN3XK_40405).
Step 4: 3-Dehydroshikimate <=> Shikimate. Reaction R02413. No gene is listed for this step.
Step 5: Shikimate => Shikimate 3-phosphate. ATP + Shikimate <=> ADP + Shikimate 3-phosphate (R02412, EC 2.7.1.71). Catalysed by shikimate kinase: ACN3XK_38660, ACN3XK_40415.
Step 6: Shikimate 3-phosphate <=> 5-O-(1-Carboxyvinyl)-3-phosphoshikimate. Phosphoenolpyruvate + Shikimate 3-phosphate <=> Orthophosphate + 5-O-(1-Carboxyvinyl)-3-phosphoshikimate (R03460, EC 2.5.1.19). Catalysed by 3-phosphoshikimate 1-carboxyvinyltransferase: aroA (ACN3XK_48120), aroA (ACN3XK_48715).
Step 7: 5-O-(1-Carboxyvinyl)-3-phosphoshikimate => Chorismate. 5-O-(1-Carboxyvinyl)-3-phosphoshikimate <=> Chorismate + Orthophosphate (R01714, EC 4.2.3.5). Catalysed by chorismate synthase: aroC (ACN3XK_38665), aroC (ACN3XK_40420).

Phenylalanine biosynthesis, chorismate => phenylpyruvate => phenylalanine (module M00024, partly present)
Step 1: Chorismate <=> Prephenate (R01715, EC 5.4.99.5). Catalysed by chorismate mutase: ACN3XK_38455, ACN3XK_40205; chorismate mutase: ACN3XK_74075; chorismate mutase: aroH (ACN3XK_37970), aroH (ACN3XK_39705).
Step 2: Prephenate => Phenylpyruvate. Prephenate <=> Phenylpyruvate + H2O + CO2 (R01373, EC 4.2.1.51). Catalysed by prephenate dehydratase: pheA (ACN3XK_00410), pheA (ACN3XK_01020).
Step 3: Phenylpyruvate <=> L-Phenylalanine. L-Phenylalanine + 2-Oxoglutarate <=> Phenylpyruvate + L-Glutamate (R00694, EC 2.6.1.1, 2.6.1.9). Catalysed by aspartate aminotransferase: ACN3XK_27570, ACN3XK_27975, ACN3XK_57725, ACN3XK_58345; histidinol-phosphate aminotransferase: hisC (ACN3XK_01895), hisC (ACN3XK_02195), cobC (ACN3XK_16120), cobC (ACN3XK_16680), ACN3XK_38410, ACN3XK_40160, hisC (ACN3XK_66215).

Tyrosine biosynthesis, chorismate => HPP => tyrosine (module M00025, partly present)
Step 1: Chorismate <=> Prephenate. Reaction R01715 (ACN3XK_38455, ACN3XK_40205, ACN3XK_74075, aroH), as in step 1 of module M00024.
Step 2: Prephenate <=> 3-(4-Hydroxyphenyl)pyruvate. Prephenate + NAD+ <=> 3-(4-Hydroxyphenyl)pyruvate + CO2 + NADH + H+ (R01728, EC 1.3.1.12). Catalysed by prephenate dehydrogenase: ACN3XK_37965, ACN3XK_39700, ACN3XK_66380.
Step 3: 3-(4-Hydroxyphenyl)pyruvate <=> L-Tyrosine. L-Tyrosine + 2-Oxoglutarate <=> 3-(4-Hydroxyphenyl)pyruvate + L-Glutamate (R00734, EC 2.6.1.1, 2.6.1.9). Catalysed by aspartate aminotransferase: ACN3XK_27570, ACN3XK_27975, ACN3XK_57725, ACN3XK_58345; histidinol-phosphate aminotransferase: hisC, cobC, ACN3XK_38410, ACN3XK_40160.

Further reactions
  L-Arogenate => L-Phenylalanine. L-Arogenate <=> L-Phenylalanine + H2O + CO2 (R00691, EC 4.2.1.51). Catalysed by prephenate dehydratase: pheA.
  3-Dehydroshikimate => 3,4-Dihydroxybenzoate. 3-Dehydroshikimate <=> 3,4-Dihydroxybenzoate + H2O (R01627, EC 4.2.1.118). Catalysed by 3-dehydroshikimate dehydratase: ACN3XK_05920, ACN3XK_06170.
  Indoleglycerol phosphate <=> Indole. Indoleglycerol phosphate <=> Indole + D-Glyceraldehyde 3-phosphate (R02340, EC 4.2.1.20). Catalysed by tryptophan synthase alpha chain: trpA; tryptophan synthase beta chain: trpB; tryptophan synthase beta chain: ACN3XK_19390, ACN3XK_21660.
  Indole => L-Tryptophan. L-Serine + Indole <=> L-Tryptophan + H2O (R00674, EC 4.2.1.20). Catalysed by tryptophan synthase alpha chain: trpA; tryptophan synthase beta chain: trpB; tryptophan synthase beta chain: ACN3XK_19390, ACN3XK_21660.

Modules complete in this genome
  Tryptophan biosynthesis, chorismate => tryptophan (M00023)
